MapMan bin: RNA processing > RNA 3'-end processing > mRNA polyadenylation > Cleavage Factor II (CF-IIm) complex > component Pcf11
Species: Solanum lycopersicum
Database: MapMan bin assignment (PLAZA 5.0)
Identifier: 16.3.1.5.2
Parent bin: RNA processing > RNA 3'-end processing > mRNA polyadenylation > Cleavage Factor II (CF-IIm) complex

Genes assigned to this bin (3):
- LOC101244024 (polyadenylation and cleavage factor homolog 4)
- LOC101252266 (polyadenylation and cleavage factor homolog 4)
- Solyc10g083590.2
